Ptpre
Organism: Mus musculus (translated from human by orthology)
Identifier: P49446
Protein name: Receptor-type tyrosine-protein phosphatase epsilon

Regulation collected from pathway and interaction resources:
- Fyn (Tyrosine-protein kinase Fyn) acts on Ptpre [HPRD, PhosphoPoint; PMID 14980517, 15588985]
- Mapk3 (Mitogen-activated protein kinase 3) acts on Ptpre [HPRD, PhosphoPoint; PMID 12754301, 15588985]
- Src (Proto-oncogene tyrosine-protein kinase Src) acts on Ptpre [HPRD, PhosphoPoint; PMID 15522235, 15845350]
- Yes1 (Tyrosine-protein kinase Yes) acts on Ptpre [HPRD, PhosphoPoint; PMID 14980517, 15588985]
- Mapk1 (Mitogen-activated protein kinase 1) acts on Ptpre [HPRD, PhosphoPoint; PMID 12754301]
- Signalling regulators without a cited paper, each acts on Ptpre: Insr [PhosphoPoint]
- Ar (Androgen receptor) regulates transcription of Ptpre [HTRIdb; PMID 20610535]
- Foxp3 (Forkhead box protein P3) regulates transcription of Ptpre [HTRIdb; PMID 20554955]
- Binding partners, no direction known: Grb2 [BioGRID, HINT, HPRD; PMID 10490839, 27880917, 28330616, 33961781]; Ptpre [HINT, HPRD; PMID 12861030, 15978577, 30289412, 10921884]